Organism: Rhodobacter capsulatus SB 1003, genome GCF_000021865.1 (Alphaproteobacteria); 7 of 8 orthologous groups of one pathway present.

- UbiE, Ubiquinone/menaquinone biosynthesis C-methylase UbiE/MenG (COG2226): RCAP_RS01020 (WP_013065943.1, 271 aa), RCAP_RS02820 (WP_013066303.1, 206 aa), RCAP_RS03445 (WP_013066429.1, 393 aa), RCAP_RS07725 (WP_013067283.1, 205 aa), RCAP_RS16640 (WP_013069064.1, 242 aa), RCAP_RS17480 (WP_013069227.1, 250 aa), RCAP_RS17690 (WP_013069272.1, 262 aa), RCAP_RS18555 (WP_013067969.1, 305 aa)
- CypX, Cytochrome P450 (COG2124; EC 1.14.14.46): RCAP_RS12055 (WP_013068146.1, 402 aa), RCAP_RS16070 (WP_013068951.1, 466 aa), RCAP_RS16080 (WP_013068953.1, 472 aa)
- BioF, 7-keto-8-aminopelargonate synthetase (COG0156; EC 2.3.1.47): RCAP_RS07170 (WP_013067171.1, 409 aa), RCAP_RS16620 (WP_013069060.1, 377 aa)
- BioA, Adenosylmethionine-8-amino-7-oxononanoate aminotransferase (COG0161; EC 2.6.1.62): RCAP_RS10800 (WP_013067891.1, 463 aa), RCAP_RS11080 (WP_013067949.1, 459 aa), RCAP_RS12865 (WP_013068307.1, 441 aa), RCAP_RS16630 (WP_013069062.1, 423 aa)
- BioD, Dethiobiotin synthetase (COG0132; EC 6.3.3.3): RCAP_RS16625 (WP_013069061.1, 205 aa)
- BioB, Biotin synthase (COG0502; EC 2.8.1.6): RCAP_RS16615 (WP_013069059.1, 315 aa)
- BirA2, Biotin-protein ligase (COG0340; EC 6.3.4.15): RCAP_RS07620 (WP_031321144.1, 252 aa), RCAP_RS18115 (WP_013069355.1, 276 aa)
Not found in this genome: BioW (COG1424)

Pathway or system: Biotin biosynthesis.
